L-proline degradation into L-glutamate in Sphingobacterium humi

Class: Amino-acid degradation. Proteins placed by automatic annotation (unreviewed entries).

Sub-pathway: L-glutamate from L-proline
Step 2 of 2: L-glutamate gamma-semialdehyde dehydrogenase (EC 1.2.1.88). Genes: pruA (GQF63_09985, A0A6N8L1H1)
  L-glutamate 5-semialdehyde + NAD(+) + H2O = L-glutamate + NADH + 2 H(+) [RHEA:30235]
